Fatty acid oxidation in Fusobacterium russii ATCC 25533
Subsystem of AGORA2 Fusobacterium russii ATCC 25533, a genome-scale metabolic model of Fusobacterium russii ATCC 25533, version 2.01. It holds 9 reactions and 4 genes.

1. acetyl-CoA C-acyltransferase (butanoyl-CoA) (r) (ACACT2r), EC 2.3.1.16
   Acetyl-CoA + Butanoyl-CoA ⇌ 3-Oxohexanoyl-CoA + Coenzyme A  (cytosol)
   Genes: g.31680.CDS.947 or g.31680.CDS.947
   MetaNetX MNXR343

2. acetyl-CoA C-acyltransferase (hexanoyl-CoA) (r) (ACACT3r), EC 2.3.1.16
   Acetyl-CoA + Hexanoyl-CoA (n-C6:0CoA) ⇌ 3-Oxooctanoyl-CoA + Coenzyme A  (cytosol)
   Genes: g.31680.CDS.947
   MetaNetX MNXR344

3. acetyl-CoA C-acyltransferase (octanoyl-CoA) (r) (ACACT4r), EC 2.3.1.16
   Acetyl-CoA + Octanoyl-CoA (n-C8:0CoA) ⇌ 3-Oxodecanoyl-CoA + Coenzyme A  (cytosol)
   Genes: g.31680.CDS.947
   MetaNetX MNXR345

4. acetyl-CoA C-acyltransferase (decanoyl-CoA) (r) (ACACT5r), EC 2.3.1.16
   Acetyl-CoA + Decanoyl-CoA (n-C10:0CoA) ⇌ 3-Oxododecanoyl-CoA + Coenzyme A  (cytosol)
   Genes: g.31680.CDS.947
   MetaNetX MNXR346

5. acetyl-CoA C-acyltransferase (dodecanoyl-CoA) (r) (ACACT6r), EC 2.3.1.16
   Acetyl-CoA + Dodecanoyl-CoA (n-C12:0CoA) ⇌ 3-Oxotetradecanoyl-CoA + Coenzyme A  (cytosol)
   Genes: g.31680.CDS.947
   MetaNetX MNXR347

6. acetyl-CoA C-acyltransferase (tetradecanoyl-CoA) (r) (ACACT7r), EC 2.3.1.16
   Acetyl-CoA + Tetradecanoyl-CoA (n-C14:0CoA) ⇌ 3-oxopalmitoyl-CoA(4-) + Coenzyme A  (cytosol)
   Genes: g.31680.CDS.947
   MetaNetX MNXR348

7. Acetyl Coenzyme A Carboxylase (ACCOAC), EC 6.4.1.2
   Acetyl-CoA + ATP + Bicarbonate → ADP + proton + Malonyl-CoA + hydrogenphosphate  (cytosol)
   Genes: 1278306.3.peg.199
   Rhea 11311; KEGG R00742; MetaNetX MNXR95219

8. Malonyl Coenzyme A-Acp Transacylase (MCOATA), EC 2.3.1.85
   acyl carrier protein + Malonyl-CoA ⇌ Coenzyme A + Malonyl-[acyl-carrier protein]  (cytosol)
   Genes: 1278306.3.peg.199
   MetaNetX MNXR35619

9. Acetyl Coenzyme A Acp Transacylase (ACOATA), EC 2.3.1.38
   acyl carrier protein + Acetyl-CoA ⇌ Acetyl-ACP + Coenzyme A  (cytosol)
   Genes: g.31680.CDS.940 and g.31680.CDS.440
   MetaNetX MNXR35617

Genes: g.31680.CDS.947, 1278306.3.peg.199, g.31680.CDS.940, g.31680.CDS.440